Mesd
Organism: Mus musculus (translated from human by orthology)
Evidence: text mining, prediction, high-throughput screens or automatic expansion of pathway diagrams; not curated as such by hand
Identifier: Q9ERE7
Protein name: LRP chaperone MESD

Text-mined or predicted regulation:
1. Transcription factors without a cited paper, each regulates transcription of Mesd: Cebpa, Ctcf, E2f1, Egr1, Ets1, Fos, Foxa1, Gata3, Mitf, Stat1, Tfap2c [PAZAR, DoRothEA confidence D]